A KEGG organism pathway
Organism: Microbacterium sp. No. 7 (Prokaryotes > Bacteria > Actinomycetota > Microbacterium)
Derived from the reference map by orthology, which does not show that the pathway is active here.

[Reaction sequence 1 (genes listed for only part of it)]
Step 1: L-Aspartate => Iminoaspartate. Reaction R00481 or R07410 or R07407. No gene is listed for this step.
Step 2: Iminoaspartate => Quinolinate. Quinolinate + 2 H2O + Orthophosphate <=> Iminoaspartate + Glycerone phosphate (R04292, EC 2.5.1.72). Catalysed by quinolinate synthase: AOA12_08265.
Step 3: Quinolinate => Nicotinate D-ribonucleotide. Nicotinate D-ribonucleotide + Diphosphate + CO2 <=> Quinolinate + 5-Phospho-alpha-D-ribose 1-diphosphate (R03348, EC 2.4.2.19). Catalysed by nicotinate-nucleotide pyrophosphorylase (carboxylating): AOA12_08255.
Step 4: Nicotinate D-ribonucleotide <=> Deamino-NAD+. ATP + Nicotinate D-ribonucleotide <=> Diphosphate + Deamino-NAD+ (R03005, EC 2.7.7.18). Catalysed by nicotinate-nucleotide adenylyltransferase: AOA12_12375.
Step 5: Deamino-NAD+ => NAD+. ATP + Deamino-NAD+ + L-Glutamine + H2O <=> AMP + Diphosphate + NAD+ + L-Glutamate (R00257, EC 6.3.5.1). Catalysed by NAD+ synthase (glutamine-hydrolysing): nadE (AOA12_17115).

[Further reactions]
* Succinate semialdehyde => Succinate. Succinate semialdehyde + NAD+ + H2O <=> Succinate + NADH + H+ (R00713, EC 1.2.1.16). Catalysed by succinate-semialdehyde dehydrogenase / glutarate-semialdehyde dehydrogenase: AOA12_15245, AOA12_16440, AOA12_18365, AOA12_19630.
* Succinate semialdehyde => Succinate. Succinate semialdehyde + NADP+ + H2O <=> Succinate + NADPH + H+ (R00714, EC 1.2.1.16, 1.2.1.79). Catalysed by succinate-semialdehyde dehydrogenase / glutarate-semialdehyde dehydrogenase: AOA12_15245, AOA12_16440, AOA12_18365, AOA12_19630.
* Nicotinate D-ribonucleotide <=> Nicotinate. Nicotinate D-ribonucleotide + Diphosphate + ADP + Orthophosphate <=> Nicotinate + 5-Phospho-alpha-D-ribose 1-diphosphate + ATP + H2O + H+ (R01724, EC 6.3.4.21). Catalysed by nicotinate phosphoribosyltransferase: AOA12_08780.
* Nicotinate D-ribonucleotide => Nicotinate D-ribonucleoside. Nicotinate D-ribonucleotide + H2O <=> Nicotinate D-ribonucleoside + Orthophosphate (R03346, EC 3.1.3.5). Catalysed by 5'-nucleotidase: AOA12_18720.
* Nicotinate D-ribonucleoside <=> Nicotinate. Nicotinate D-ribonucleoside + Orthophosphate <=> Nicotinate + alpha-D-Ribose 1-phosphate + H+ (R02295, EC 2.4.2.1). Catalysed by purine-nucleoside phosphorylase: AOA12_05335.
* Deamino-NAD+ => Nicotinate D-ribonucleotide. Deamino-NAD+ + H2O <=> AMP + Nicotinate D-ribonucleotide (R03004, EC 3.6.1.22). Catalysed by NAD+ diphosphatase: AOA12_08605.
* Nicotinamide => Nicotinate. Nicotinamide + H2O <=> Nicotinate + Ammonia (R01268, EC 3.5.1.19). Catalysed by nicotinamidase/pyrazinamidase: AOA12_06580.
* NAD+ => Nicotinamide D-ribonucleotide. NAD+ + H2O <=> AMP + Nicotinamide D-ribonucleotide (R00103, EC 3.6.1.22). Catalysed by NAD+ diphosphatase: AOA12_08605.
* Nicotinamide D-ribonucleotide <=> NAD+. ATP + Nicotinamide D-ribonucleotide <=> Diphosphate + NAD+ (R00137, EC 2.7.7.18). Catalysed by nicotinate-nucleotide adenylyltransferase: AOA12_12375.
* NAD+ => NADP+. ATP + NAD+ <=> ADP + NADP+ (R00104, EC 2.7.1.23). Catalysed by NAD+ kinase: AOA12_14135.
* NAD+ => Nicotinamide. NAD+ + Histone N6-acetyl-L-lysine + H2O <=> Nicotinamide + Histone-L-lysine + O-Acetyl-ADP-ribose + H+ (R10633, EC 2.3.1.286). Catalysed by NAD-dependent protein deacetylase/lipoamidase: AOA12_07400.
* NAD+ => Nicotinamide. NAD+ + Protein N6-acetyl-L-lysine + H2O <=> Nicotinamide + Protein lysine + O-Acetyl-ADP-ribose + H+ (R10634, EC 2.3.1.286). Catalysed by NAD-dependent protein deacetylase/lipoamidase: AOA12_07400.
* NAD+ <=> NADP+. NADPH + NAD+ + H+ <=> NADP+ + NADH + H+ (R13176, EC 7.1.1.1). Catalysed by proton-translocating NAD(P)+ transhydrogenase subunit alpha: AOA12_18745; proton-translocating NAD(P)+ transhydrogenase subunit beta: pntB (AOA12_18750).
* Nicotinamide D-ribonucleotide => Nicotinate D-ribonucleotide. Nicotinamide D-ribonucleotide + H2O <=> Nicotinate D-ribonucleotide + Ammonia (R02322, EC 3.5.1.42). Catalysed by nicotinamide-nucleotide amidase: AOA12_14505.
* Nicotinamide D-ribonucleotide => Nicotinamide-beta-riboside. Nicotinamide D-ribonucleotide + H2O <=> Nicotinamide-beta-riboside + Orthophosphate (R02323, EC 3.1.3.5). Catalysed by 5'-nucleotidase: AOA12_18720.
* Nicotinamide-beta-riboside <=> Nicotinamide. Nicotinamide-beta-riboside + Orthophosphate <=> Nicotinamide + alpha-D-Ribose 1-phosphate (R02294, EC 2.4.2.1). Catalysed by purine-nucleoside phosphorylase: AOA12_05335.

This pathway is Nicotinate and nicotinamide metabolism - Microbacterium sp. No. 7.
KEGG pathway mio00760
Class: Metabolism > Metabolism of cofactors and vitamins
